Organism: Tursiops truncatus. Proteins placed by automatic annotation (unreviewed entries).

Sub-pathway: betaine aldehyde from choline (cytochrome c reductase route)
Step 1 of 1: choline dehydrogenase (EC 1.1.99.1). Genes: CHDH (A0A2U4CCP7)
  choline + A = betaine aldehyde + AH2 [RHEA:17433]

Pathway: betaine biosynthesis via choline pathway (amine and polyamine biosynthesis) in Tursiops truncatus.
